One subsystem of AGORA2 Dorea formicigenerans ERR1022384, a genome-scale metabolic model of Dorea formicigenerans ERR1022384, version 2.01: 15 reactions and 16 genes.

1. S-adenosylhomocysteine nucleosidase reversible, EC 3.2.2.9
   S-Adenosyl-L-homocysteine + Water <=> Adenine + S-Ribosyl-L-homocysteine  (cytosol)
   Genes: ERR1022384.contigs.RAST.CDS.2115 and ERR1022384.contigs.RAST.CDS.2115
   MetaNetX MNXR579

2. S-ribosylhomocysteine cleavage enzyme, EC 4.4.1.21
   S-Ribosyl-L-homocysteine => 4,5-dihydroxy-2,3-pentanedione + L-homocysteine  (cytosol)
   Genes: ERR1022384.contigs.RAST.CDS.2765
   MetaNetX MNXR4623

3. O-Acetyl-L-homoserine acetate-lyase, EC 2.5.1.49
   O-Acetyl-L-homoserine + Reduced thioredoxin + thiosulfate(2-) <=> Acetate + proton + L-homocysteine + Sulfite + Oxidized thioredoxin  (cytosol)
   Genes: ERR1022384.contigs.RAST.CDS.1053 or ERR1022384.contigs.RAST.CDS.592 or ERR1022384.contigs.RAST.CDS.3000
   MetaNetX MNXR93985

4. cysteine synthase (Thiosulfate), EC 2.5.1.47
   O-Acetyl-L-serine + Reduced thioredoxin + thiosulfate(2-) <=> Acetate + L-cysteine + proton + Sulfite + Oxidized thioredoxin  (cytosol)
   Genes: ERR1022384.contigs.RAST.CDS.1553
   MetaNetX MNXR82091

5. Cysteine Desulfhydrase, EC 4.4.1.1
   L-cysteine + Water => Hydrogen sulfide + Ammonium + Pyruvate  (cytosol)
   Genes: ERR1022384.contigs.RAST.CDS.2322 or ERR1022384.contigs.RAST.CDS.1409
   MetaNetX MNXR82085

6. O-acetylhomoserine (thiol)-lyase, EC 2.5.1.49
   O-Acetyl-L-homoserine + Hydrogen sulfide => Acetate + proton + L-homocysteine  (cytosol)
   Genes: ERR1022384.contigs.RAST.CDS.592 or ERR1022384.contigs.RAST.CDS.1053 or ERR1022384.contigs.RAST.CDS.3000
   MetaNetX MNXR30666

7. 5-MethyltetrahydrofolateL-homocysteine S-methyltransferase, EC 2.1.1.13
   5-Methyltetrahydrofolate + L-homocysteine <=> proton + L-methionine + 5,6,7,8-Tetrahydrofolate  (cytosol)
   Genes: ERR1022384.contigs.RAST.CDS.2915 or ERR1022384.contigs.RAST.CDS.2914
   MetaNetX MNXR3495

8. Methionine Adenosyltransferase, EC 2.5.1.6
   ATP + Water + L-methionine => S-Adenosyl-L-methionine + hydrogenphosphate + Diphosphate  (cytosol)
   Genes: ERR1022384.contigs.RAST.CDS.1285 or ERR1022384.contigs.RAST.CDS.661
   Rhea 21083; KEGG R00177; MetaNetX MNXR101407

9. cysteine synthase, EC 2.5.1.47
   O-Acetyl-L-serine + Hydrogen sulfide => Acetate + L-cysteine + proton  (cytosol)
   Genes: ERR1022384.contigs.RAST.CDS.1553
   MetaNetX MNXR30965

10. O-succinylhomoserine lyase (H2S), irreversible, EC 4.2.99.9
   Hydrogen sulfide + O-Succinyl-L-homoserine => proton + L-homocysteine + Succinate  (cytosol)
   Genes: ERR1022384.contigs.RAST.CDS.3000 or ERR1022384.contigs.RAST.CDS.592 or ERR1022384.contigs.RAST.CDS.1053
   MetaNetX MNXR32404

11. cystathionine b-lyase, EC 4.4.1.8
   L-cystathionine + Water => L-homocysteine + Ammonium + Pyruvate  (cytosol)
   Genes: ERR1022384.contigs.RAST.CDS.1409 or ERR1022384.contigs.RAST.CDS.2322
   MetaNetX MNXR93712

12. homoserine O-trans-acetylase, EC 2.3.1.31
   Acetyl-CoA + L-homoserine <=> O-Acetyl-L-homoserine + Coenzyme A  (cytosol)
   MetaNetX MNXR3046

13. homoserine O-succinyltransferase, EC 2.3.1.46
   L-homoserine + Succinyl-CoA => Coenzyme A + O-Succinyl-L-homoserine  (cytosol)
   Genes: ERR1022384.contigs.RAST.CDS.2783
   MetaNetX MNXR3051

14. Serine acetyltransferase (EC 2.3.1.30)
   Acetyl-CoA + L-serine => O-Acetyl-L-serine + Coenzyme A  (cytosol)
   Genes: ERR1022384.contigs.RAST.CDS.875
   MetaNetX MNXR4808

15. L-Serine Ammonia-Lyase Ec:4.3.1.17
   L-serine => Ammonium + Pyruvate  (cytosol)
   Genes: ERR1022384.contigs.RAST.CDS.1374 and ERR1022384.contigs.RAST.CDS.1373
   MetaNetX MNXR84190

Subsystem: Methionine and cysteine metabolism